D-alanine biosynthesis in Malaciobacter molluscorum LMG 25693

Class: Amino-acid biosynthesis. Proteins placed by automatic annotation (unreviewed entries).

Sub-pathway: D-alanine from L-alanine
Step 1 of 1: alanine racemase (EC 5.1.1.1). Genes: CPU12_06010 (A0A2G1DII1)
  L-alanine = D-alanine [RHEA:20249]
